EMBL GEMs Enterovibrio calviensis DSM 14347: Sulfur metabolism
Organism: Enterovibrio calviensis DSM 14347
4 reactions and 4 genes.
The model file names no subsystems; reactions are grouped by the subsystem or pathway that their identifiers have in BiGG, VMH, KEGG or MetaCyc, so a group may be only a fragment of its pathway.

1. FMNH2 dependent monooxygenase
   Reduced FMN + O2 + Taurine => Aminoacetaldehyde + FMN + H+ + H2O + Sulfite  (cytosol)
   Genes: WP_028021946.1

2. Aminoacetaldehyde oxidation
   Aminoacetaldehyde + H2O + NAD+ => Glycine + 2 H+ + NADH  (cytosol)
   Genes: WP_028025633.1

3. Sulfite reductase (NADPH2), EC 1.8.1.2
   5 H+ + 3 NADPH + Sulfite => 3 H2O + Hydrogen sulfide + 3 NADP+  (cytosol)
   Genes: WP_028023479.1 and WP_028023480.1

4. Metanesulfonate reductase  NADPH2, EC 1.8.2.2
   3 H2O + 3 NADP+ + Methanethiol <=> 4 H+ + Methanesulfonate + 3 NADPH  (cytosol)

Genes: WP_028025633.1, WP_028021946.1, WP_028023479.1, WP_028023480.1